Organism: Rattus norvegicus (translated from human by orthology)
Evidence: text mining, prediction, high-throughput screens or automatic expansion of pathway diagrams; not curated as such by hand

Text-mined or predicted regulation:
Transcription factors without a cited paper, each regulates transcription of [this gene product]: A0A8I5ZMQ8, A6IHU9, A6KC47, Foxa1, Gata2, Gata3, Hnf4a, Mitf, Tal1, Tfap2c, Zfp263 [PAZAR, DoRothEA confidence D]; A6IYS9, E2f5, Foxj2, Hmbox1 [ReMap, DoRothEA confidence D]; Esr1, Six5 [ENCODE-proximal]; Ets1 [ENCODE-proximal, PAZAR, DoRothEA confidence D]

Target: Ints9
Identifier: A0A8I5ZQE1